Coenzyme metabolism > phylloquinone biosynthesis > 1,4-dihydroxy-2-naphthoyl-CoA synthase (MenB/DHNS)
Brassica oleracea, MapMan bin assignment (PLAZA 5.0)

Identifier: 7.14.5
Parent bin: Coenzyme metabolism > phylloquinone biosynthesis

Genes assigned to this bin (1):
- BolC9t55079H
